L-methionine biosynthesis via salvage pathway in Loxodonta africana

Class: Amino-acid biosynthesis. Proteins placed by automatic annotation (unreviewed entries).

Sub-pathway: S-methyl-5-thio-alpha-D-ribose 1-phosphate from S-methyl-5'-thioadenosine (phosphorylase route)
Step 1 of 1: S-methyl-5'-thioadenosine phosphorylase (EC 2.4.2.28). Genes: MTAP (G3T3Y4)
  S-methyl-5'-thioadenosine + phosphate = 5-(methylsulfanyl)-alpha-D-ribose 1-phosphate + adenine [RHEA:11852]

Sub-pathway: L-methionine from S-methyl-5-thio-alpha-D-ribose 1-phosphate
Step 1 of 6: S-methyl-5-thioribose-1-phosphate isomerase (EC 5.3.1.23). Genes: MRI1 (G3TAB7)
  5-(methylsulfanyl)-alpha-D-ribose 1-phosphate = 5-(methylsulfanyl)-D-ribulose 1-phosphate [RHEA:19989]
Step 2 of 6: methylthioribulose 1-phosphate dehydratase (EC 4.2.1.109). Genes: APIP (G3TBQ7)
  5-(methylsulfanyl)-D-ribulose 1-phosphate = 5-methylsulfanyl-2,3-dioxopentyl phosphate + H2O [RHEA:15549]
Step 3 of 6: acireductone synthase (EC 3.1.3.77). Genes: ENOPH1 (G3T267)
  5-methylsulfanyl-2,3-dioxopentyl phosphate + H2O = 1,2-dihydroxy-5-(methylsulfanyl)pent-1-en-3-one + phosphate [RHEA:21700]
Step 5 of 6: acireductone dioxygenase (Fe(2+)-requiring) (EC 1.13.11.54); acireductone dioxygenase (Ni(2+)-requiring) (EC 1.13.11.53). Genes: ADI1 (G3SV58)
  1,2-dihydroxy-5-(methylsulfanyl)pent-1-en-3-one + O2 = 4-methylsulfanyl-2-oxobutanoate + formate + 2 H(+) [RHEA:24504]
  1,2-dihydroxy-5-(methylsulfanyl)pent-1-en-3-one + O2 = 3-(methylsulfanyl)propanoate + CO + formate + 2 H(+) [RHEA:14161]
